A KEGG organism pathway
Organism: Paracoccus marcusii (Prokaryotes > Bacteria > Alphaproteobacteria > Paracoccus)
The steps and any description are KEGG's general ones. This genome's genes are matched to them by orthology.

Reaction sequence 1
Step 1: Acetyl-CoA => Acetoacetyl-CoA. 2 Acetyl-CoA <=> CoA + Acetoacetyl-CoA (R00238, EC 2.3.1.16, 2.3.1.9). Catalysed by acetyl-CoA C-acetyltransferase: thlA (CP157_00191), bktB (CP157_00261), fadA_1 (CP157_00710), fadA_2 (CP157_01194), phaA (CP157_02746), fadA_3 (CP157_02871).
Step 2: Acetoacetyl-CoA => (R)-3-Hydroxybutanoyl-CoA. (R)-3-Hydroxybutanoyl-CoA + NADP+ <=> Acetoacetyl-CoA + NADPH + H+ (R01977, EC 1.1.1.36). Catalysed by acetoacetyl-CoA reductase: phaB (CP157_02747).
Step 3: (R)-3-Hydroxybutanoyl-CoA => Crotonoyl-CoA. (R)-3-Hydroxybutanoyl-CoA <=> Crotonoyl-CoA + H2O (R03027, EC 4.2.1.55). Catalysed by 3-hydroxybutyryl-CoA dehydratase: phaJ (CP157_01546).
Step 4: Crotonoyl-CoA => (2S)-Ethylmalonyl-CoA. (2S)-Ethylmalonyl-CoA + NADP+ <=> Crotonoyl-CoA + CO2 + NADPH + H+ (R09291, EC 1.3.1.85). Catalysed by crotonyl-CoA carboxylase/reductase: ccrA2 (CP157_00622).
Step 5: (2S)-Ethylmalonyl-CoA <=> (2R)-Ethylmalonyl-CoA (R09979, EC 5.1.99.1). Catalysed by methylmalonyl-CoA/ethylmalonyl-CoA epimerase: CP157_00896.
Step 6: (2R)-Ethylmalonyl-CoA <=> (2S)-Methylsuccinyl-CoA (R09292, EC 5.4.99.63). Catalysed by ethylmalonyl-CoA mutase: mutB (CP157_00623).
Step 7: (2S)-Methylsuccinyl-CoA => 2-Methylfumaryl-CoA. (2S)-Methylsuccinyl-CoA + Electron-transferring flavoprotein <=> 2-Methylfumaryl-CoA + Reduced electron-transferring flavoprotein (R09293, EC 1.3.8.12). Catalysed by (2S)-methylsuccinyl-CoA dehydrogenase: mcd (CP157_02762).
Step 8: 2-Methylfumaryl-CoA => L-erythro-3-Methylmalyl-CoA. L-erythro-3-Methylmalyl-CoA <=> 2-Methylfumaryl-CoA + H2O (R05076, EC 4.2.1.148). Catalysed by 2-methylfumaryl-CoA hydratase: mch (CP157_01936).
Step 9: L-erythro-3-Methylmalyl-CoA => Propanoyl-CoA + Glyoxylate. Propanoyl-CoA + Glyoxylate <=> L-erythro-3-Methylmalyl-CoA (R00934, EC 4.1.3.24). Catalysed by malyl-CoA/(S)-citramalyl-CoA lyase: mcl1 (CP157_02398).
Step 10: Glyoxylate <=> L-Malyl-CoA. L-Malyl-CoA <=> Acetyl-CoA + Glyoxylate (R00473, EC 4.1.3.24). Catalysed by malyl-CoA/(S)-citramalyl-CoA lyase: mcl1.
Step 11: L-Malyl-CoA => (S)-Malate. L-Malyl-CoA + H2O <=> (S)-Malate + CoA (R10612, EC 3.1.2.30). Catalysed by (3S)-malyl-CoA thioesterase: mcl2 (CP157_01939).
Step 12: From the product of step 9: Propanoyl-CoA => (S)-Methylmalonyl-CoA. ATP + Propanoyl-CoA + HCO3- <=> ADP + Orthophosphate + (S)-Methylmalonyl-CoA (R01859, EC 6.4.1.3). Catalysed by propionyl-CoA carboxylase alpha subunit: accA1_1 (CP157_01525); propionyl-CoA carboxylase beta subunit: pccB (CP157_01530); acetyl-CoA/propionyl-CoA/long-chain acyl-CoA carboxylase, biotin carboxylase, biotin carboxyl carrier protein: cfiB_2 (CP157_03354).
Step 13: (S)-Methylmalonyl-CoA => (R)-Methylmalonyl-CoA. (R)-Methylmalonyl-CoA <=> (S)-Methylmalonyl-CoA (R02765, EC 5.1.99.1). Catalysed by methylmalonyl-CoA/ethylmalonyl-CoA epimerase: CP157_00896.
Step 14: (R)-Methylmalonyl-CoA <=> Succinyl-CoA (R00833, EC 5.4.99.2). Catalysed by methylmalonyl-CoA mutase: scpA_1 (CP157_01519).

Reaction sequence 2 (genes listed for only part of it)
Step 1: D-Ribulose 1,5-bisphosphate => 2-Phosphoglycolate + 3-Phospho-D-glycerate. D-Ribulose 1,5-bisphosphate + Oxygen <=> 3-Phospho-D-glycerate + 2-Phosphoglycolate (R03140, EC 4.1.1.39). Catalysed by ribulose-bisphosphate carboxylase large chain: cbbL (CP157_03069); ribulose-bisphosphate carboxylase small chain: cbxSC (CP157_03070).
Step 2: 2-Phosphoglycolate => Glycolate. 2-Phosphoglycolate + H2O <=> Glycolate + Orthophosphate (R01334, EC 3.1.3.18). Catalysed by phosphoglycolate phosphatase: gph_1 (CP157_00982), cbbZC (CP157_01691), ppaX (CP157_02438).
Step 3: Glycolate + Oxygen <=> Glyoxylate + Hydrogen peroxide (R00475, EC 1.1.3.15). Catalysed by glycolate dehydrogenase FAD-linked subunit: CP157_00785; glycolate dehydrogenase iron-sulfur subunit: lutA (CP157_00787).
Step 4: Hydrogen peroxide => Oxygen. 2 Hydrogen peroxide <=> Oxygen + 2 H2O (R00009, EC 1.11.1.6). Catalysed by catalase: katE (CP157_02501).
Step 5: From the product of step 3: Glyoxylate + L-Glutamate => 2-Oxoglutarate + Glycine. Glycine + 2-Oxoglutarate <=> Glyoxylate + L-Glutamate (R00372, EC 2.6.1.44). Catalysed by alanine-glyoxylate transaminase / serine-glyoxylate transaminase / serine-pyruvate transaminase: sgaA_1 (CP157_02675).
Alternative to step 5: Glyoxylate => Glycine. L-Alanine + Glyoxylate <=> Pyruvate + Glycine (R00369, EC 2.6.1.44). Catalysed by alanine-glyoxylate transaminase / serine-glyoxylate transaminase / serine-pyruvate transaminase: sgaA_1.
Step 6: Glycine => L-Serine. 5,10-Methylenetetrahydrofolate + Glycine + H2O <=> Tetrahydrofolate + L-Serine (R00945, EC 2.1.2.1). Catalysed by glycine hydroxymethyltransferase: glyA2 (CP157_01594).
Step 7: L-Serine + Glyoxylate <=> Hydroxypyruvate + Glycine (R00588, EC 2.6.1.45). Catalysed by alanine-glyoxylate transaminase / serine-glyoxylate transaminase / serine-pyruvate transaminase: sgaA_1.
Step 8: Hydroxypyruvate => D-Glycerate. D-Glycerate + NAD+ <=> Hydroxypyruvate + NADH + H+ (R01388, EC 1.1.1.81). Catalysed by glyoxylate/hydroxypyruvate reductase: ghrA (CP157_02507). Alternatively: D-Glycerate + NADP+ <=> Hydroxypyruvate + NADPH + H+ (R01392, EC 1.1.1.79, 1.1.1.81). Catalysed by glyoxylate/hydroxypyruvate reductase: ghrA.
Step 9: D-Glycerate => 3-Phospho-D-glycerate. Reaction R01514. No gene is listed for this step.
Step 10: From the product of step 7: Glycine => Ammonia. Glycine + Tetrahydrofolate + NAD+ <=> 5,10-Methylenetetrahydrofolate + Ammonia + CO2 + NADH + H+ (R01221, EC 1.4.1.27). Catalysed by glycine cleavage system P protein (glycine dehydrogenase): gcvP (CP157_03079); dihydrolipoyl dehydrogenase: lpd (CP157_00988), lpd3 (CP157_01950), pdhD (CP157_03407); glycine cleavage system T protein (aminomethyltransferase): gcvT (CP157_03077); glycine cleavage system H protein: gcvH (CP157_03078).

Reaction sequence 3 (genes listed for only part of it)
Step 1: Oxaloacetate + Acetyl-CoA <=> Citrate. Citrate + CoA <=> Acetyl-CoA + H2O + Oxaloacetate (R00351, EC 2.3.3.1). Catalysed by citrate synthase: gltA (CP157_02547).
Step 2: Citrate <=> cis-Aconitate. Citrate <=> cis-Aconitate + H2O (R01325, EC 4.2.1.3). Catalysed by aconitate hydratase A / 2-methylisocitrate dehydratase: acnA (CP157_02097).
Step 3: cis-Aconitate <=> Isocitrate. Isocitrate <=> cis-Aconitate + H2O (R01900, EC 4.2.1.3). Catalysed by aconitate hydratase A / 2-methylisocitrate dehydratase: acnA.
Step 4: Isocitrate => Oxalosuccinate. Isocitrate + NADP+ <=> Oxalosuccinate + NADPH + H+ (R01899, EC 1.1.1.42). Catalysed by isocitrate dehydrogenase: icd_1 (CP157_00556), icd_2 (CP157_03306).
Step 5: Oxalosuccinate => 2-Oxoglutarate. Oxalosuccinate <=> 2-Oxoglutarate + CO2 (R00268, EC 1.1.1.42). Catalysed by isocitrate dehydrogenase: icd_1, icd_2.
Step 6: 2-Oxoglutarate => L-Glutamate. L-Glutamate + NADP+ + H2O <=> 2-Oxoglutarate + Ammonia + NADPH + H+ (R00248, EC 1.4.1.3). Catalysed by glutamate dehydrogenase (NAD(P)+): gdhA (CP157_02811).
Step 7: L-Glutamate => L-threo-3-Methylaspartate. Reaction R00262. No gene is listed for this step.
Step 8: L-threo-3-Methylaspartate => Mesaconate. Reaction R03696. No gene is listed for this step.
Step 9: Mesaconate => 2-Methylfumaryl-CoA. Reaction R10904. No gene is listed for this step.
Step 10: 2-Methylfumaryl-CoA => L-erythro-3-Methylmalyl-CoA. Reaction R05076 (mch), as in step 8 of reaction sequence 1.
Step 11: L-erythro-3-Methylmalyl-CoA => Glyoxylate. Reaction R00934 (mcl1), as in step 9 of reaction sequence 1.
Step 12: Glyoxylate + Acetyl-CoA <=> L-Malyl-CoA. Reaction R00473 (mcl1), as in step 10 of reaction sequence 1.
Step 13: L-Malyl-CoA => (S)-Malate. Reaction R10612 (mcl2), as in step 11 of reaction sequence 1.
Step 14: (S)-Malate <=> Oxaloacetate. (S)-Malate + NAD+ <=> Oxaloacetate + NADH + H+ (R00342, EC 1.1.1.37). Catalysed by malate dehydrogenase: mdh_1 (CP157_01941).

Further reactions
(S)-Malate <=> Glyoxylate. (S)-Malate + CoA <=> Acetyl-CoA + H2O + Glyoxylate (R00472, EC 2.3.3.9). Catalysed by malate synthase: glcB_1 (CP157_03388).
L-Aspartate + Glyoxylate => Glycine + Oxaloacetate. Glycine + Oxaloacetate <=> Glyoxylate + L-Aspartate (R00373, EC 2.6.1.35). Catalysed by glycine---oxaloacetate transaminase: sgaA_2 (CP157_03281).
Glycine + Glyoxylate => D-erythro-3-Hydroxyaspartate. D-erythro-3-Hydroxyaspartate <=> Glycine + Glyoxylate (R09718, EC 4.1.3.41). Catalysed by 3-hydroxy-D-aspartate aldolase: dhaa (CP157_03283).
D-erythro-3-Hydroxyaspartate => Iminoaspartate. D-erythro-3-Hydroxyaspartate <=> Iminoaspartate + H2O (R13464, EC 4.2.1.184). Catalysed by (3S)-3-hydroxy-D-aspartate dehydratase: thadh (CP157_03282).
Formate <=> CO2. Formate + NAD+ <=> H+ + CO2 + NADH (R00519, EC 1.17.1.9). Catalysed by formate dehydrogenase major subunit: CP157_01844, fdoG_2 (CP157_03453); formate dehydrogenase iron-sulfur subunit: hndC (CP157_01845), fdoH (CP157_03454); formate dehydrogenase subunit gamma: hndA (CP157_01846), fdoI (CP157_03455).
Glycolate <=> Glyoxylate. Glycolate + NADP+ <=> Glyoxylate + NADPH + H+ (R00465, EC 1.1.1.79). Catalysed by glyoxylate/hydroxypyruvate reductase: ghrA.
Glycolate => Glyoxylate. Glycolate + Acceptor <=> Glyoxylate + Reduced acceptor (R00476, EC 1.1.99.14). Catalysed by glycolate dehydrogenase FAD-linked subunit: CP157_00785; glycolate dehydrogenase iron-sulfur subunit: lutA.
L-Glutamate => L-Glutamine. ATP + L-Glutamate + Ammonia <=> ADP + Orthophosphate + L-Glutamine (R00253, EC 6.3.1.2). Catalysed by glutamine synthetase: puuA_1 (CP157_00726), puuA_2 (CP157_00860), glnA (CP157_01577).
Hydroxypyruvate <=> 2-Hydroxy-3-oxopropanoate (R01394, EC 5.3.1.22). Catalysed by hydroxypyruvate isomerase: otnI_2 (CP157_00931), hyi_2 (CP157_03203).
D-Glycerate => 2-Phospho-D-glycerate. D-Glycerate + ATP <=> 2-Phospho-D-glycerate + ADP (R08572, EC 2.7.1.165). Catalysed by glycerate 2-kinase: ttuD (CP157_01279).
Acetate => Acetyl-CoA. ATP + Acetate + CoA <=> AMP + Diphosphate + Acetyl-CoA (R00235, EC 6.2.1.1). Catalysed by acetyl-CoA synthetase: acsA_1 (CP157_01588), acsA_3 (CP157_01806).
4-Hydroxy-2-oxoglutarate <=> Pyruvate + Glyoxylate (R00470, EC 4.1.3.42). Catalysed by 2-dehydro-3-deoxyphosphogluconate aldolase / (4S)-4-hydroxy-2-oxoglutarate aldolase: eda (CP157_00767).
N-Formylderivatives => Formate. 10-Formyltetrahydrofolate + H2O <=> Formate + Tetrahydrofolate (R00944, EC 3.5.1.10). Catalysed by formyltetrahydrofolate deformylase: purU (CP157_00575).
meso-Tartaric acid <=> 2-Hydroxy-3-oxosuccinate. meso-Tartaric acid + NAD+ <=> 2-Hydroxy-3-oxosuccinate + NADH + H+ (R02545, EC 1.1.1.93). Catalysed by tartrate dehydrogenase/decarboxylase / D-malate dehydrogenase: ttuC (CP157_00845).
(R,R)-Tartaric acid <=> 2-Hydroxy-3-oxosuccinate. (R,R)-Tartaric acid + NAD+ <=> 2-Hydroxy-3-oxosuccinate + NADH + H+ (R06180, EC 1.1.1.93). Catalysed by tartrate dehydrogenase/decarboxylase / D-malate dehydrogenase: ttuC.

This pathway is Glyoxylate and dicarboxylate metabolism - Paracoccus marcusii.
KEGG pathway pmau00630
Class: Metabolism > Carbohydrate metabolism

Modules complete in this genome
Ethylmalonyl pathway (M00373)
Propanoyl-CoA metabolism, propanoyl-CoA => succinyl-CoA (M00741)
Glycine cleavage system (M00621)
